MapMan bin: Protein homeostasis > ubiquitin-proteasome system > ubiquitin-fold protein conjugation > SUMO conjugation (sumoylation) > SUMO E3 ligase activities
Species: Oryza brachyantha
Database: MapMan bin assignment (PLAZA 5.0)
Identifier: 19.2.2.2.4
Parent bin: Protein homeostasis > ubiquitin-proteasome system > ubiquitin-fold protein conjugation > SUMO conjugation (sumoylation)
Child terms with annotated genes: Protein homeostasis > ubiquitin-proteasome system > ubiquitin-fold protein conjugation > SUMO conjugation (sumoylation) > SUMO E3 ligase activities > E3 ligase (SIZ1) (3); Protein homeostasis > ubiquitin-proteasome system > ubiquitin-fold protein conjugation > SUMO conjugation (sumoylation) > SUMO E3 ligase activities > E3 ligase (HPY2/NSE2) (2)

Protein homeostasis > ubiquitin-proteasome system > ubiquitin-fold protein conjugation > SUMO conjugation (sumoylation) > SUMO E3 ligase activities > E3 ligase (SIZ1) (3):
- LOC102701264 (E3 SUMO-protein ligase SIZ1)
- OB11G10060
- OB12G10230

Protein homeostasis > ubiquitin-proteasome system > ubiquitin-fold protein conjugation > SUMO conjugation (sumoylation) > SUMO E3 ligase activities > E3 ligase (HPY2/NSE2) (2):
- OB03G28250
- OB05G33330
